One subsystem of EMBL GEMs Streptomyces flavovariabilis NRRL B 16367, a genome-scale metabolic model of Streptomyces flavovariabilis NRRL B 16367: 125 reactions and 131 genes.
The model file names no subsystems; reactions are grouped by the subsystem or pathway that their identifiers have in BiGG, VMH, KEGG or MetaCyc, so a group may be only a fragment of its pathway.

1. 4-amino-4-deoxychorismate synthase, EC 2.6.1.85
   Chorismate + L-Glutamine => 4-amino-4-deoxychorismate + L-Glutamate  (cytosol)
   Genes: WP_031137570.1 and WP_078899377.1

2. 4-aminobenzoate synthase, EC 4.1.3.38
   4-amino-4-deoxychorismate => 4-Aminobenzoate + H+ + Pyruvate  (cytosol)
   Genes: WP_031137201.1

3. Dihydropteroate synthase, EC 2.5.1.15
   4-Aminobenzoate + 6-hydroxymethyl-dihydropterin pyrophosphate => Dihydropteroate + Diphosphate  (cytosol)
   Genes: WP_031132445.1 or WP_078899399.1

4. Dihydrofolate synthase, EC 6.3.2.17
   ATP + Dihydropteroate + L-Glutamate => ADP + 7,8-Dihydrofolate + H+ + Phosphate  (cytosol)
   Genes: WP_031130865.1

5. Dihydrofolate reductase, EC 1.5.1.3
   7,8-Dihydrofolate + H+ + NADPH <=> NADP+ + 5,6,7,8-Tetrahydrofolate  (cytosol)
   Genes: WP_031139724.1

6. 1-deoxy-D-xylulose 5-phosphate synthase, EC 2.2.1.7
   Glyceraldehyde 3-phosphate + H+ + Pyruvate => CO2 + 1-deoxy-D-xylulose 5-phosphate  (cytosol)
   Genes: WP_031135154.1

7. 1-deoxy-D-xylulose reductoisomerase, EC 1.1.1.267
   1-deoxy-D-xylulose 5-phosphate + H+ + NADPH => 2-C-methyl-D-erythritol 4-phosphate + NADP+  (cytosol)
   Genes: WP_031138302.1

8. 2-C-methyl-D-erythritol 4-phosphate cytidylyltransferase, EC 2.7.7.60
   2-C-methyl-D-erythritol 4-phosphate + CTP + H+ => 4-(cytidine 5'-diphospho)-2-C-methyl-D-erythritol + Diphosphate  (cytosol)
   Genes: WP_031130907.1 or WP_031135768.1

9. 4-(cytidine 5'-diphospho)-2-C-methyl-D-erythritol kinase, EC 2.7.1.148
   4-(cytidine 5'-diphospho)-2-C-methyl-D-erythritol + ATP => 2-phospho-4-(cytidine 5'-diphospho)-2-C-methyl-D-erythritol + ADP + H+  (cytosol)
   Genes: WP_031138681.1

10. 2-C-methyl-D-erythritol 2,4-cyclodiphosphate synthase, EC 4.6.1.12
   2-phospho-4-(cytidine 5'-diphospho)-2-C-methyl-D-erythritol => 2-C-methyl-D-erythritol 2,4-cyclodiphosphate + CMP  (cytosol)
   Genes: WP_031135769.1

11. 2C-methyl-D-erythritol 2,4 cyclodiphosphate dehydratase
   2-C-methyl-D-erythritol 2,4-cyclodiphosphate + NADH => 1-hydroxy-2-methyl-2-(E)-butenyl 4-diphosphate + H2O + NAD+  (cytosol)
   Genes: WP_031138304.1

12. 1-hydroxy-2-methyl-2-(E)-butenyl 4-diphosphate reductase (dmpp), EC 1.17.1.2
   H+ + 1-hydroxy-2-methyl-2-(E)-butenyl 4-diphosphate + NADH => Dimethylallyl diphosphate + H2O + NAD+  (cytosol)
   Genes: WP_030852955.1 or WP_078898888.1

13. Dimethylallyltranstransferase, EC 2.5.1.1
   Dimethylallyl diphosphate + Isopentenyl diphosphate => Geranyl diphosphate + Diphosphate  (cytosol)
   Genes: WP_031131492.1 or WP_031134676.1 or WP_031141172.1 or WP_037667812.1

14. Geranyltranstransferase, EC 2.5.1.10
   Geranyl diphosphate + Isopentenyl diphosphate => Farnesyl diphosphate + Diphosphate  (cytosol)
   Genes: WP_031131492.1 or WP_031132536.1 or WP_031132616.1 or WP_031141172.1

15. Octaprenyl pyrophosphate synthase, EC 2.5.1.90
   Farnesyl diphosphate + 5 Isopentenyl diphosphate => All-trans-Octaprenyl diphosphate + 5 Diphosphate  (cytosol)
   Genes: WP_031141172.1

16. 1,4-dihydroxy-2-naphthoate octaprenyltransferase, EC 2.5.1.74
   1,4-Dihydroxy-2-naphthoate + H+ + All-trans-Octaprenyl diphosphate => 2-Demethylmenaquinol 8 + CO2 + Diphosphate  (cytosol)
   Genes: WP_031140995.1 and WP_031140998.1

17. S-adenosylmethione:2-demthylmenaquinole methyltransferase (menaquinone 8), EC 2.1.1.163
   2-Demethylmenaquinol 8 + S-Adenosyl-L-methionine => S-Adenosyl-L-homocysteine + H+ + Menaquinol 8  (cytosol)
   Genes: WP_031136398.1 or WP_045296047.1

18. Hydroxybenzoate octaprenyltransferase, EC 2.5.1.39
   4-Hydroxybenzoate + All-trans-Octaprenyl diphosphate => 3-Octaprenyl-4-hydroxybenzoate + Diphosphate  (cytosol)
   Genes: WP_078899545.1

19. Octaprenyl-hydroxybenzoate decarboxylase, EC 4.1.1.98
   3-Octaprenyl-4-hydroxybenzoate + H+ => 2-Octaprenylphenol + CO2  (cytosol)
   Genes: WP_031140993.1 or WP_031140998.1 or WP_031142593.1 or (WP_031140993.1 and WP_031142593.1)

20. 2-Octaprenylphenol hydroxylase
   2-Octaprenylphenol + 0.5 O2 => 2-Octaprenyl-6-hydroxyphenol  (cytosol)

21. Isopentenyl-diphosphate D-isomerase, EC 5.3.3.2
   Isopentenyl diphosphate <=> Dimethylallyl diphosphate  (cytosol)
   Genes: WP_031135117.1 or WP_031141827.1

22. 1-hydroxy-2-methyl-2-(E)-butenyl 4-diphosphate reductase (ipdp), EC 1.17.1.2
   H+ + 1-hydroxy-2-methyl-2-(E)-butenyl 4-diphosphate + NADH => H2O + Isopentenyl diphosphate + NAD+  (cytosol)
   Genes: WP_030852955.1 or WP_078898888.1

23. Pyridoxine 5'-phosphate synthase
   1-deoxy-D-xylulose 5-phosphate + NAD+ + O-Phospho-4-hydroxy-L-threonine => CO2 + H+ + 2 H2O + NADH + Pyridoxine 5'-phosphate + Phosphate  (cytosol)

24. Pyridoxine 5'-phosphate oxidase, EC 1.4.3.5
   O2 + Pyridoxine 5'-phosphate => Hydrogen peroxide + Pyridoxal 5'-phosphate  (cytosol)
   Genes: WP_031135993.1 or WP_031136068.1 or WP_031144167.1

25. D-alanine transaminase
   D-Alanine + Pyridoxal 5'-phosphate => Pyridoxamine 5'-phosphate + Pyruvate  (cytosol)
   Genes: WP_031132925.1 or WP_031140275.1

26. Hypothetical enyme, EC 3.1.3.74
   H2O + Pyridoxamine 5'-phosphate => Phosphate + Pyridoxamine  (cytosol)
   Genes: WP_031130379.1

27. Pyridoxamine 5'-phosphate oxidase, EC 1.4.3.5
   H2O + O2 + Pyridoxamine 5'-phosphate => Hydrogen peroxide + Ammonium + Pyridoxal 5'-phosphate  (cytosol)
   Genes: WP_031135993.1 or WP_031144167.1

28. Alanine transaminase
   L-Alanine + Pyridoxal 5'-phosphate => Pyridoxamine 5'-phosphate + Pyruvate  (cytosol)
   Genes: WP_031132925.1 or WP_031140275.1

29. Pyridoxal 5-phosphate phosphatase, EC 3.1.3.74
   H2O + Pyridoxal 5'-phosphate => Phosphate + Pyridoxal  (cytosol)
   Genes: WP_031130379.1 or WP_031137717.1 or WP_031137725.1 or WP_031141168.1

30. Pyridoxal kinase, EC 2.7.1.35
   ATP + Pyridoxal => ADP + H+ + Pyridoxal 5'-phosphate  (cytosol)

31. Pyridoxine 5-phosphate phosphatase, EC 3.1.3.74
   H2O + Pyridoxine 5'-phosphate => Phosphate + Pyridoxine  (cytosol)
   Genes: WP_031130379.1 or WP_031141168.1

32. Thiazole phosphate synthesis
   ATP + L-Cysteine + 1-deoxy-D-xylulose 5-phosphate + L-Tyrosine => 4-Methyl-5-(2-phosphoethyl)-thiazole + L-Alanine + AMP + CO2 + H+ + H2O + Diphosphate + 4-Hydroxy-benzyl alcohol  (cytosol)
   Genes: WP_031131932.1 or WP_031131936.1

33. Thiamine-phosphate diphosphorylase, EC 2.5.1.3
   2-Methyl-4-amino-5-hydroxymethylpyrimidine diphosphate + 4-Methyl-5-(2-phosphoethyl)-thiazole + H+ => Diphosphate + Thiamin monophosphate  (cytosol)
   Genes: WP_031131945.1

34. Thiamine-phosphate kinase, EC 2.7.4.16
   ATP + Thiamin monophosphate => ADP + Thiamine diphosphate  (cytosol)
   Genes: WP_031138111.1

35. Acidphosphatase, EC 3.1.3.2
   2 H2O + Thiamine diphosphate => H+ + 2 Phosphate + Thiamin  (cytosol)
   Genes: WP_031139918.1

36. Thiamine kinase, EC 2.7.1.89
   ATP + Thiamin => ADP + H+ + Thiamin monophosphate  (cytosol)
   Genes: WP_031131466.1

37. Gamma-glutamylcysteine synthetase, EC 6.3.2.2
   ATP + L-Cysteine + L-Glutamate => ADP + Gamma-L-Glutamyl-L-cysteine + H+ + Phosphate  (cytosol)
   Genes: WP_031135648.1

38. Glutathione synthetase, EC 6.3.2.3
   ATP + Gamma-L-Glutamyl-L-cysteine + Glycine => ADP + Reduced glutathione + H+ + Phosphate  (cytosol)

39. Formaldehyde glutathione ligase (spontaneous), EC 4.4.1.22
   Formaldehyde + Reduced glutathione <=> Hydroxymethylglutathione  (cytosol)
   Genes: none (spontaneous)

40. Formaldehyde dehydrogenase, EC 1.1.1, 1.1.1.284
   Hydroxymethylglutathione + NAD+ <=> S-Formylglutathione + H+ + NADH  (cytosol)
   Genes: WP_031136040.1

41. S-Formylglutathione hydralase, EC 3.1.2.12
   S-Formylglutathione + H2O => Formate + Reduced glutathione + H+  (cytosol)
   Genes: WP_031143783.1

42. Glutathione oxidoreductase, EC 1.8.1.7
   Oxidized glutathione + H+ + NADPH <=> 2 Reduced glutathione + NADP+  (cytosol)
   Genes: WP_031130501.1

43. Glutamyl-tRNA synthetase, EC 6.1.1.24
   ATP + L-Glutamate + TRNA (Glu) => AMP + L-Glutamyl-tRNA(Glu) + Diphosphate  (cytosol)

44. Glutamyl-tRNA reductase, EC 1.2.1.70
   L-Glutamyl-tRNA(Glu) + H+ + NADPH => L-Glutamate 1-semialdehyde + NADP+ + TRNA (Glu)  (cytosol)
   Genes: WP_031140874.1

45. Glutamate-1-semialdehyde aminotransferase, EC 5.4.3.8
   L-Glutamate 1-semialdehyde <=> 5-Amino-4-oxopentanoate  (cytosol)
   Genes: WP_031140969.1

46. Porphobilinogen synthase, EC 4.2.1.24
   2 5-Amino-4-oxopentanoate => H+ + 2 H2O + Porphobilinogen  (cytosol)
   Genes: WP_031140882.1

47. Hydroxymethylbilane synthase, EC 4.3.1.8
   H2O + 4 Porphobilinogen => Hydroxymethylbilane + 4 Ammonium  (cytosol)
   Genes: WP_031139518.1 or WP_031140876.1

48. Uroporphyrinogen-III synthase, EC 4.2.1.75
   Hydroxymethylbilane => H2O + Uroporphyrinogen III  (cytosol)
   Genes: WP_031139993.1 or WP_031140878.1

49. Uroporphyrinogen methyltransferase, EC 2.1.1.107
   2 S-Adenosyl-L-methionine + Uroporphyrinogen III => 2 S-Adenosyl-L-homocysteine + Dihydrosirohydrochlorin + H+  (cytosol)
   Genes: WP_031139102.1

50. Sirohydrochlorin dehydrogenase (NAD), EC 1.3.1.76
   Dihydrosirohydrochlorin + NAD+ => H+ + NADH + Sirohydrochlorin  (cytosol)
   Genes: WP_031139102.1

51. Sirohydrochlorin ferrochelatase, EC 4.99.1.4
   Fe2+ + Sirohydrochlorin => 3 H+ + Siroheme  (cytosol)
   Genes: WP_031139102.1

52. SHCHD3
   Dihydrosirohydrochlorin + NAD+ => H+ + NADH + Sirohydrochlorin 2  (cytosol)
   Genes: WP_031139102.1

53. Uroporphyrinogen decarboxylase (uroporphyrinogen III), EC 4.1.1.37
   4 H+ + Uroporphyrinogen III => 4 CO2 + Coproporphyrinogen III  (cytosol)
   Genes: WP_031134475.1

54. Coproporphyrinogen oxidase (O2 required), EC 1.3.3.3
   Coproporphyrinogen III + 2 H+ + O2 => 2 CO2 + 2 H2O + Protoporphyrinogen IX  (cytosol)
   Genes: WP_031130971.1

55. Protoporphyrinogen oxidase (aerobic), EC 1.3.3.4
   1.5 O2 + Protoporphyrinogen IX => 3 H2O + Protoporphyrin  (cytosol)
   Genes: WP_031134470.1 or WP_031140674.1 or WP_031143092.1

56. Ferrochelatase, EC 4.99.1.1
   Fe2+ + Protoporphyrin => 2 H+ + Protoheme  (cytosol)
   Genes: WP_031134735.1

57. O-Phospho-4-hydroxy-L-threonine:2-oxoglutarate aminotransferase, EC 2.6.1.52
   L-Glutamate + 2-Oxo-3-hydroxy-4-phosphobutanoate <=> 2-Oxoglutarate + O-Phospho-4-hydroxy-L-threonine  (cytosol)
   Genes: WP_031135960.1

58. 4-Hydroxy-L-threonine synthase, EC 4.2.3.1
   H2O + O-Phospho-4-hydroxy-L-threonine => 4-Hydroxy-L-threonine + Phosphate  (cytosol)
   Genes: WP_031140660.1

59. 4-Hydroxy-L-threonine kinase, EC 2.7.1
   4-Hydroxy-L-threonine + ATP => ADP + H+ + O-Phospho-4-hydroxy-L-threonine  (cytosol)

60. S-adenosylmethione:2-demethylmenaquinone methyltransferase
   2-Demethylmenaquinone 8 + S-Adenosyl-L-methionine => S-Adenosyl-L-homocysteine + H+ + Menaquinone 8  (cytosol)
   Genes: WP_031133520.1 or WP_031136398.1

61. 4-amino-2-methyl-5-phosphomethylpyrimidine synthetase
   5-amino-1-(5-phospho-D-ribosyl)imidazole + H2O => 4-Amino-2-methyl-5-phosphomethylpyrimidine + 2 Formate + 4 H+  (cytosol)
   Genes: WP_031137706.1

62. Phosphomethylpyrimidine kinase, EC 2.7.4.7
   4-Amino-2-methyl-5-phosphomethylpyrimidine + ATP => 2-Methyl-4-amino-5-hydroxymethylpyrimidine diphosphate + ADP  (cytosol)
   Genes: WP_031138113.1

63. 2-Methyl-4-amino-5-hydroxymethylpyrimidine diphosphatase
   2-Methyl-4-amino-5-hydroxymethylpyrimidine diphosphate + H2O => 4-Amino-2-methyl-5-phosphomethylpyrimidine + H+ + Phosphate  (cytosol)
   Genes: WP_031141168.1

64. 4-amino-2-methyl-5-phosphomethylpyrimidine synthetase
   5-amino-1-(5-phospho-D-ribosyl)imidazole + H2O + NAD+ => 4-Amino-2-methyl-5-phosphomethylpyrimidine + 2 Formate + 3 H+ + NADH  (cytosol)
   Genes: WP_031137706.1

65. 5-amino-6-(5-phosphoribosylamino)uracil reductase, EC 1.1.1.193
   5-Amino-6-(5'-phosphoribosylamino)uracil + H+ + NADPH => 5-Amino-6-(5'-phosphoribitylamino)uracil + NADP+  (cytosol)
   Genes: WP_031134427.1

66. Pyrimidine phosphatase, EC 3.1.3.-
   5-Amino-6-(5'-phosphoribitylamino)uracil + H2O => 4-(1-D-Ribitylamino)-5-aminouracil + Phosphate  (cytosol)

67. Riboflavin synthase, EC 2.5.1.78
   4-(1-D-Ribitylamino)-5-aminouracil + 3,4-dihydroxy-2-butanone 4-phosphate => 6,7-Dimethyl-8-(1-D-ribityl)lumazine + 2 H2O + Phosphate  (cytosol)
   Genes: WP_004002733.1 and WP_031138891.1

68. Riboflavin synthase, EC 2.5.1.9
   2 6,7-Dimethyl-8-(1-D-ribityl)lumazine => 4-(1-D-Ribitylamino)-5-aminouracil + Riboflavin  (cytosol)
   Genes: WP_004002733.1 and WP_031138891.1

69. Riboflavin kinase, EC 2.7.1.26
   ATP + Riboflavin => ADP + FMN + H+  (cytosol)
   Genes: WP_031138338.1 or WP_031141900.1

70. FMN adenylyltransferase, EC 2.7.7.2
   ATP + FMN + H+ => FAD + Diphosphate  (cytosol)
   Genes: WP_031138338.1

71. FMN reductase, EC 1.5.1.42
   FMN + H+ + NADH => Reduced FMN + NAD+  (cytosol)
   Genes: WP_031136883.1 or WP_031138501.1 or WP_031141403.1 or WP_078899494.1

72. FMN reductase, EC 1.5.1.39
   FMN + H+ + NADPH => Reduced FMN + NADP+  (cytosol)
   Genes: WP_031136883.1 or WP_031141403.1 or WP_078899494.1

73. Aspartate 1-decarboxylase, EC 4.1.1.15
   L-Aspartate + H+ => Beta-Alanine + CO2  (cytosol)
   Genes: WP_031130503.1 or WP_031135530.1

74. Pantothenate synthase, EC 6.3.2.1
   Beta-Alanine + ATP + (R)-Pantoate => AMP + H+ + (R)-Pantothenate + Diphosphate  (cytosol)
   Genes: WP_031140271.1 or WP_031141754.1

75. Pantothenate kinase, EC 2.7.1.33
   ATP + (R)-Pantothenate => D-4'-Phosphopantothenate + ADP + H+  (cytosol)
   Genes: WP_031133122.1 or WP_031140265.1

76. Phosphopantothenate-cysteine ligase, EC 6.3.2.5
   D-4'-Phosphopantothenate + CTP + L-Cysteine => N-((R)-4-Phosphopantothenoyl)-L-cysteine + CMP + H+ + Diphosphate  (cytosol)
   Genes: WP_031138940.1

77. Phosphopantothenoylcysteine decarboxylase, EC 4.1.1.36
   N-((R)-4-Phosphopantothenoyl)-L-cysteine + H+ => CO2 + Pantetheine 4'-phosphate  (cytosol)
   Genes: WP_031138940.1

78. Pantetheine-phosphate adenylyltransferase, EC 2.7.7.3
   ATP + H+ + Pantetheine 4'-phosphate => Dephospho-CoA + Diphosphate  (cytosol)
   Genes: WP_031138128.1

79. Dephospho-CoA kinase, EC 2.7.1.24
   ATP + Dephospho-CoA => ADP + CoA + H+  (cytosol)
   Genes: WP_031132177.1

80. L-aspartate oxidase, EC 1.5.99
   L-Aspartate + Fumarate => H+ + Iminoaspartate + Succinate  (cytosol)
   Genes: WP_031140269.1

81. Quinolinate synthase, EC 2.5.1.72
   Dihydroxyacetone phosphate + Iminoaspartate => 2 H2O + Phosphate + Quinolinate  (cytosol)
   Genes: WP_031131830.1

82. Nicotinate-nucleotide diphosphorylase (carboxylating), EC 2.4.2.19
   2 H+ + 5-Phospho-alpha-D-ribose 1-diphosphate + Quinolinate => CO2 + Nicotinate D-ribonucleotide + Diphosphate  (cytosol)
   Genes: WP_031140267.1

83. Biotin synthase, EC 2.8.1.6
   Dethiobiotin + 2 Sulfur <=> Biotin + Hydrogen sulfide  (cytosol)
   Genes: WP_031137047.1

84. Cobinamide adenyltransferase, EC 2.5.1.17
   ATP + Cobinamide + H+ <=> Adenosyl cobinamide + Inorganic triphosphate  (cytosol)
   Genes: WP_031142772.1

85. Cob(I)alamin adenosyltransferase, EC 2.5.1.17
   ATP + Cob(I)alamin + H+ <=> Adenosylcobalamin + Inorganic triphosphate  (cytosol)
   Genes: WP_031142772.1

86. Cobinamide adenyltransferase
   ATP + Cobinamide + H2O => Adenosyl cobinamide + Phosphate + Diphosphate  (cytosol)

87. Cob(I)alamin adenosyltransferase, EC 2.5.1.17
   ATP + Cob(I)alamin + H2O => Adenosylcobalamin + Phosphate + Diphosphate  (cytosol)

88. 3,4-Dihydroxy-2-butanone-4-phosphate synthase, EC 4.1.99.12
   D-Ribulose 5-phosphate => 3,4-dihydroxy-2-butanone 4-phosphate + Formate + H+  (cytosol)
   Genes: WP_031137843.1

89. 1-Deoxy-D-xylulose kinase, EC 2.7.1
   ATP + 1-deoxy-D-xylulose => ADP + 1-deoxy-D-xylulose 5-phosphate + H+  (cytosol)
   Genes: WP_031137150.1

90. Erythrose 4-phosphate dehydrogenase, EC 1.2.1.72
   D-Erythrose 4-phosphate + H2O + NAD+ <=> 4-Phospho-D-erythronate + 2 H+ + NADH  (cytosol)
   Genes: WP_031143850.1

91. Erythronate 4-phosphate (4per) dehydrogenase, EC 1.1.1.290
   4-Phospho-D-erythronate + NAD+ <=> H+ + NADH + 2-Oxo-3-hydroxy-4-phosphobutanoate  (cytosol)

92. FAD reductase, EC 1.5.1.45
   FAD + H+ + NADH => FADH2 + NAD+  (cytosol)
   Genes: WP_031139243.1

93. Glutathione hydralase (periplasmic), EC 3.4.19, 3.4.19.13
   Reduced glutathione + H2O => Cys-Gly + L-Glutamate  (periplasm)

94. GTP cyclohydrolase I, EC 3.5.4.16
   GTP + H2O => 2-Amino-4-hydroxy-6-(erythro-1,2,3-trihydroxypropyl)dihydropteridine triphosphate + Formate + H+  (cytosol)
   Genes: WP_031140308.1

95. Dihydroneopterin triphosphate pyrophosphatase, EC 3.6.1.67
   2-Amino-4-hydroxy-6-(erythro-1,2,3-trihydroxypropyl)dihydropteridine triphosphate + H2O => Dihydroneopterin monophosphate + H+ + Diphosphate  (cytosol)
   Genes: WP_031131095.1 or WP_031132509.1 or WP_031139272.1 or WP_045296722.1

96. Dihydroneopterin monophosphate dephosphorylase, EC 3.6.1.-
   Dihydroneopterin monophosphate + H2O => Dihydroneopterin + Phosphate  (cytosol)
   Genes: WP_031137143.1 or WP_031140438.1 or WP_045296722.1

97. Dihydroneopterin aldolase reversible, EC 4.1.2.25
   Dihydroneopterin <=> 6-hydroxymethyl dihydropterin + Glycolaldehyde  (cytosol)
   Genes: WP_031140303.1

98. 6-hydroxymethyl-dihydropterin pyrophosphokinase, EC 2.7.6.3
   6-hydroxymethyl dihydropterin + ATP => 6-hydroxymethyl-dihydropterin pyrophosphate + AMP + H+  (cytosol)
   Genes: WP_031140305.1

99. GTP diphosphokinase, EC 2.7.6.5
   ATP + GTP => AMP + Guanosine 3'-diphosphate 5'-triphosphate + H+  (cytosol)
   Genes: WP_031139017.1

100. Guanosine 3'-diphosphate 5'-triphosphate 3'-diphosphatase, EC 3.1.7.2
   Guanosine 3'-diphosphate 5'-triphosphate + H2O => GTP + Diphosphate  (cytosol)
   Genes: WP_031138584.1

101. Guanosine-5'-triphosphate,3'-diphosphate diphosphatase, EC 3.6.1.40
   Guanosine 3'-diphosphate 5'-triphosphate + H2O => H+ + Phosphate + Guanosine 3',5'-bis(diphosphate)  (cytosol)
   Genes: WP_031140207.1

102. Guanosine-3',5'-bis(diphosphate) 3'-diphosphatase, EC 3.1.7.2
   H2O + Guanosine 3',5'-bis(diphosphate) => GDP + Diphosphate  (cytosol)
   Genes: WP_031138584.1

103. Hydroxymethylpyrimidine kinase (ATP), EC 2.7.1.49
   4-Amino-5-hydroxymethyl-2-methylpyrimidine + ATP => 4-Amino-2-methyl-5-phosphomethylpyrimidine + ADP + H+  (cytosol)
   Genes: WP_031138113.1

104. Isochorismate synthase, EC 5.4.4.2
   Chorismate <=> Isochorismate  (cytosol)

105. Isochorismatase, EC 3.3.2.1
   H2O + Isochorismate => 2,3-Dihydro-2,3-dihydroxybenzoate + Pyruvate  (cytosol)
   Genes: WP_031141240.1 or WP_031144179.1

106. 2,3-dihydro-2,3-dihydroxybenzoate dehydrogenase, EC 1.3.1.28
   2,3-Dihydro-2,3-dihydroxybenzoate + NAD+ <=> 2,3-Dihydroxybenzoate + H+ + NADH  (cytosol)
   Genes: WP_031137720.1 or WP_031137945.1 or WP_031138543.1

107. 2,3-dihydroxybenzoate adenylate synthase, EC 2.7.7.58
   2,3-Dihydroxybenzoate + ATP + H+ => (2,3-Dihydroxybenzoyl)adenylate + Diphosphate  (cytosol)

108. Enterochelin synthase
   3 (2,3-Dihydroxybenzoyl)adenylate + 3 L-seryl-AMP => 6 AMP + Enterochelin + 9 H+  (cytosol)
   Genes: WP_031130443.1

109. 3-methyl-2-oxobutanoate hydroxymethyltransferase, EC 2.1.2.11
   3-Methyl-2-oxobutanoate + H2O + 5,10-Methylenetetrahydrofolate => 2-Dehydropantoate + 5,6,7,8-Tetrahydrofolate  (cytosol)
   Genes: WP_031131643.1

110. 2-dehydropantoate 2-reductase, EC 1.1.1.169
   2-Dehydropantoate + H+ + NADPH => NADP+ + (R)-Pantoate  (cytosol)
   Genes: WP_031131362.1 or WP_031136322.1 or WP_031137995.1

111. NAD diphosphatase, EC 3.6.1.9
   H2O + NAD+ => AMP + 2 H+ + NMN  (cytosol)
   Genes: WP_031132361.1 or WP_031137949.1

112. Nicotinamide-nucleotide adenylyltransferase, EC 2.7.7.18
   ATP + H+ + NMN => NAD+ + Diphosphate  (cytosol)

113. NMN nucleosidase, EC 3.2.2.14
   H2O + NMN => H+ + Nicotinamide + Alpha-D-Ribose 5-phosphate  (cytosol)

114. Nicotinamidase, EC 3.5.1.19
   H2O + Nicotinamide => Nicotinate + Ammonium  (cytosol)
   Genes: WP_031134136.1 or WP_031140069.1 or WP_031141240.1

115. NAD kinase, EC 2.7.1.23
   ATP + NAD+ => ADP + H+ + NADP+  (cytosol)
   Genes: WP_031141794.1

116. NAD synthase (nh3), EC 6.3.1.5
   ATP + Deamino-NAD+ + Ammonium => AMP + H+ + NAD+ + Diphosphate  (cytosol)
   Genes: WP_031131659.1

117. Ribosylnicotinamide kinase, EC 2.7.1.22
   ATP + N Ribosylnicotinamide C11H15N2O5 => ADP + H+ + NMN  (cytosol)
   Genes: WP_031144228.1

118. (L-seryl)adenylate synthase
   ATP + H+ + L-Serine <=> Diphosphate + L-seryl-AMP  (cytosol)
   Genes: WP_078899607.1

119. O-succinylbenzoate-CoA synthase, EC 4.2.1.113
   2-Succinyl-6-hydroxy-2,4-cyclohexadiene-1-carboxylate => H2O + O-Succinylbenzoate  (cytosol)

120. O-succinylbenzoate-CoA ligase, EC 6.2.1.26
   ATP + CoA + O-Succinylbenzoate => AMP + Diphosphate + O-Succinylbenzoyl-CoA  (cytosol)
   Genes: WP_031134964.1

121. 5'-deoxyadenosine nuclosidase
   5'-Deoxyadenosine + H2O => 5'-deoxyribose + Adenine  (cytosol)

122. Biotin synthase
   [2Fe-2S] iron-sulfur cluster + S-Adenosyl-L-methionine + Dethiobiotin => [2Fe-1S] desulfurated iron-sulfur cluster + Biotin + 5'-Deoxyadenosine + H+ + L-Methionine  (cytosol)

123. ISC [2Fe-2S] regeneration
   [2Fe-1S] desulfurated iron-sulfur cluster + IscS with bound sulfur + IscU scaffold protein => 4 H+ + IscS sulfur acceptor protein + IscU with bound [2Fe-2S] cluster  (cytosol)
   Genes: WP_031131837.1 and WP_031143574.1

124. ISC Cysteine desulfuration
   L-Cysteine + IscS sulfur acceptor protein => L-Alanine + IscS with bound sulfur  (cytosol)
   Genes: WP_031131837.1 or WP_031137931.1

125. ISC [2Fe-2S] Transfer
   4 H+ + IscU with bound [2Fe-2S] cluster => [2Fe-2S] iron-sulfur cluster + IscU scaffold protein  (cytosol)
   Genes: WP_031131832.1 and WP_031143574.1

Genes: WP_031141168.1, WP_031140660.1, WP_031137201.1, WP_031137570.1, WP_078899377.1, WP_031132925.1, WP_031140275.1, WP_031136398.1, WP_045296047.1, WP_031133520.1, WP_031137706.1, WP_031134427.1, WP_031130503.1, WP_031135530.1, WP_031140269.1, WP_031137047.1, WP_031142772.1, WP_031138681.1, WP_031130971.1, WP_031137843.1, WP_031137720.1, WP_031137945.1, WP_031138543.1, WP_031139724.1, WP_031130865.1, WP_031140995.1, WP_031140998.1, WP_031140303.1, WP_031132445.1, WP_078899399.1, WP_031131492.1, WP_031134676.1, WP_031141172.1, WP_037667812.1, WP_030852955.1, WP_078898888.1, WP_031137143.1, WP_031140438.1, WP_045296722.1, WP_031131095.1, WP_031132509.1, WP_031139272.1, WP_031132177.1, WP_031131362.1, WP_031136322.1, WP_031137995.1, WP_031138302.1, WP_031135154.1, WP_031137150.1, WP_031143850.1, WP_031130443.1, WP_031139243.1, WP_031136040.1, WP_031134735.1, WP_031138338.1, WP_031136883.1, WP_031138501.1, WP_031141403.1, WP_078899494.1, WP_031140969.1, WP_031138584.1, WP_031135648.1, WP_031140874.1, WP_031132536.1, WP_031132616.1, WP_031130501.1, WP_031140308.1, WP_031140207.1, WP_031139017.1, WP_078899545.1, WP_031139518.1, WP_031140876.1, WP_031138113.1, WP_031140305.1, WP_031130379.1, WP_031131837.1, WP_031143574.1, WP_031131832.1, WP_031141240.1, WP_031144179.1, WP_031137931.1, WP_031135117.1, WP_031141827.1, WP_031138304.1, WP_031135769.1, WP_031130907.1, WP_031135768.1, WP_031131643.1, WP_031132361.1, WP_031137949.1, WP_031141794.1, WP_031131659.1, WP_031134136.1, WP_031140069.1, WP_031140267.1, WP_031135960.1, WP_031140993.1, WP_031142593.1, WP_031140271.1, WP_031141754.1, WP_031135993.1, WP_031136068.1, WP_031144167.1, WP_031133122.1, WP_031140265.1, WP_031140882.1, WP_031138940.1, WP_031134470.1, WP_031140674.1, WP_031143092.1, WP_031138128.1, WP_031137717.1, WP_031137725.1, WP_031131830.1, WP_031141900.1, WP_004002733.1, WP_031138891.1, WP_031144228.1, WP_078899607.1, WP_031143783.1, WP_031139102.1, WP_031134964.1, WP_031139918.1, WP_031131932.1, WP_031131936.1, WP_031131466.1, WP_031138111.1, WP_031131945.1, WP_031139993.1, WP_031140878.1, WP_031134475.1

Subsystem: Cofactor and Prosthetic Group Biosynthesis